Membrane Metabolism in Saccharophagus degradans 2 40
Subsystem of EMBL GEMs Saccharophagus degradans 2 40, a genome-scale metabolic model of Saccharophagus degradans 2 40. It holds 12 reactions and 6 genes.
The model file names no subsystems; reactions are grouped by the subsystem or pathway that their identifiers have in BiGG, VMH, KEGG or MetaCyc, so a group may be only a fragment of its pathway.

reaction | equation | compartment | EC | gene rule | PMID
FASm220 | 3 H+ + (S)-Methylmalonyl-CoA + 2 NADPH + Arachidic acid → CO2 + CoA + H2O + 2 NADP+ + Methyl behenic acid | cytosol | - | WP_011467171.1 | -
FASm240 | 3 H+ + (S)-Methylmalonyl-CoA + 2 NADPH + Methyl behenic acid → CO2 + CoA + H2O + 2 NADP+ + Dimethyl lignoceric acid | cytosol | - | WP_011467171.1 | -
FASm260 | 3 H+ + (S)-Methylmalonyl-CoA + 2 NADPH + Dimethyl lignoceric acid → CO2 + CoA + H2O + 2 NADP+ + Tri-methyl hexacosanoate | cytosol | - | WP_011467171.1 | -
FASm280 | 3 H+ + (S)-Methylmalonyl-CoA + 2 NADPH + Tri-methyl hexacosanoate → CO2 + CoA + H2O + 2 NADP+ + Tetra-methyl octacosanoate | cytosol | - | WP_011467171.1 | -
PDIMAS | 2 H+ + 2 Tetra-methyl octacosanoate + Phthiocerol A → 2 H2O + Phthiocerol dimycocerosate A (Mtb) | cytosol | - | WP_011468930.1 | -
ARACHTA | Acyl carrier protein + Arachidyl coenzyme A ⇌ CoA + Eicosanoyl-ACP (n-C20:0) | cytosol | - | - | -
PREPTHS | 14 H+ + 2 Malonyl-CoA + 2 (S)-Methylmalonyl-CoA + 10 NADPH + Eicosanoyl-ACP (n-C20:0) → 2 CO2 + 4 CoA + 5 H2O + 10 NADP+ + Phthiocerol precursor bound ACP | cytosol | - | WP_011467171.1 and WP_011467172.1 and WP_011469451.1 and WP_011470195.1 | -
PREPHACPH | H2O + Phthiocerol precursor bound ACP → Acyl carrier protein + H+ + Phthiocerol precursor | cytosol | - | WP_011470198.1 | -
PREPTTA | Acyl carrier protein + Phthiocerol precursor bound coenzyme A ⇌ CoA + Phthiocerol precursor bound ACP | cytosol | - | - | -
FACOALPREPH | ATP + CoA + Phthiocerol precursor → AMP + Diphosphate + Phthiocerol precursor bound coenzyme A | cytosol | - | WP_011468930.1 | -
PHTHDLS | H+ + Phthiocerol precursor → CO2 + Phthiodolone | cytosol | - | - | -
PHTHS | S-Adenosyl-L-methionine + NADPH + Phthiodolone → S-Adenosyl-L-homocysteine + NADP+ + Phthiocerol A | cytosol | - | - | -